L-leucine biosynthesis in Guyparkeria halophila

Class: Amino-acid biosynthesis. Proteins placed by automatic annotation (unreviewed entries).

Sub-pathway: L-leucine from 3-methyl-2-oxobutanoate
Step 1 of 4: 2-isopropylmalate synthase (EC 2.3.3.13). Genes: leuA (GM160_02405, A0A6I6CTP7)
  3-methyl-2-oxobutanoate + acetyl-CoA + H2O = (2S)-2-isopropylmalate + CoA + H(+) [RHEA:21524]
Step 2 of 4: 3-isopropylmalate dehydratase (EC 4.2.1.33). Genes: leuD (GM160_06140, A0A6I6CWK4), leuC (GM160_06145, A0A6I6CYN0)
  (2R,3S)-3-isopropylmalate = (2S)-2-isopropylmalate [RHEA:32287]
Step 3 of 4: 3-isopropylmalate dehydrogenase (EC 1.1.1.85). Genes: leuB (GM160_06135, A0A6I6D406)
  (2R,3S)-3-isopropylmalate + NAD(+) = 4-methyl-2-oxopentanoate + CO2 + NADH [RHEA:32271]
Step 4 of 4: branched-chain-amino-acid transaminase (EC 2.6.1.42). Genes: ilvE (GM160_10725, A0A6I6D4V8)
  L-isoleucine + 2-oxoglutarate = (S)-3-methyl-2-oxopentanoate + L-glutamate [RHEA:24801]
  L-valine + 2-oxoglutarate = 3-methyl-2-oxobutanoate + L-glutamate [RHEA:24813]
  L-leucine + 2-oxoglutarate = 4-methyl-2-oxopentanoate + L-glutamate [RHEA:18321]
